Organism: Gossypium harknessii. Proteins placed by automatic annotation (unreviewed entries).

Sub-pathway: S-adenosylmethioninamine from S-adenosyl-L-methionine
Step 1 of 1: adenosylmethionine decarboxylase (EC 4.1.1.50). Genes: Gohar_006306 (A0A7J9GD15), Gohar_008350 (A0A7J9GJE2), Gohar_009067 (A0A7J9GLN0), Gohar_027089 (A0A7J9HUB9), Gohar_000760 (A0A7J9I1Q9)
  S-adenosyl-L-methionine + H(+) = S-adenosyl 3-(methylsulfanyl)propylamine + CO2 [RHEA:15981]

Not placed at a step:
Other members. Genes: Gohar_011796 (A0A7J9GUZ8)

Pathway: S-adenosylmethioninamine biosynthesis (amine and polyamine biosynthesis) in Gossypium harknessii.
